A KEGG organism pathway
Organism: Actinocatenispora thailandica (Prokaryotes > Bacteria > Actinomycetota > Actinocatenispora)
Projected from a reference pathway through KEGG orthologs, so not all of it need apply to this organism.

[Reactions]
  L-Tyrosine <=> 3-(4-Hydroxyphenyl)pyruvate. L-Tyrosine + 2-Oxoglutarate <=> 3-(4-Hydroxyphenyl)pyruvate + L-Glutamate (R00734, EC 2.6.1.9). Catalysed by histidinol-phosphate aminotransferase: pat (Athai_55870), hisC_1 (Athai_19290), hisC_2 (Athai_24800).
  Prephenate => 3-(4-Hydroxyphenyl)pyruvate. Prephenate + NAD+ <=> 3-(4-Hydroxyphenyl)pyruvate + CO2 + NADH + H+ (R01728, EC 1.3.1.12). Catalysed by prephenate dehydrogenase: Athai_59270.

Name of this pathway: Novobiocin biosynthesis - Actinocatenispora thailandica
KEGG pathway atl00401
Class: Metabolism > Biosynthesis of other secondary metabolites
